A KEGG organism pathway
Organism: Tepidanaerobacter acetatoxydans Re1 (Prokaryotes > Bacteria > Clostridia > Tepidanaerobacter)
Genes are placed on KEGG's reference pathway by orthology. The organism may not use every step.
Only part of this genome's gene assignments is listed here.

Reactions:
  3-Aminopropanal => beta-Alanine. 3-Aminopropanal + NAD+ + H2O <=> beta-Alanine + NADH + H+ (R00904, EC 1.2.1.3). Catalysed by aldehyde dehydrogenase (NAD+): aldB (TepiRe1_0142).
  4-Aminobutyraldehyde => 4-Aminobutanoate. 4-Aminobutyraldehyde + NAD+ + H2O <=> 4-Aminobutanoate + NADH + H+ (R02549, EC 1.2.1.3). Catalysed by aldehyde dehydrogenase (NAD+): aldB.

Name of this pathway: beta-Alanine metabolism - Tepidanaerobacter acetatoxydans Re1
KEGG pathway tae00410
Class: Metabolism > Metabolism of other amino acids
